Pathway: Novobiocin biosynthesis - Paenibacillus vortex
KEGG pathway pvo00401
Organism: Paenibacillus vortex (Prokaryotes > Bacteria > Bacilli > Paenibacillus)
Derived from the reference map by orthology, which does not show that the pathway is active here.
Class: Metabolism > Biosynthesis of other secondary metabolites

## Reactions
  L-Tyrosine <=> 3-(4-Hydroxyphenyl)pyruvate. L-Tyrosine + 2-Oxoglutarate <=> 3-(4-Hydroxyphenyl)pyruvate + L-Glutamate (R00734, EC 2.6.1.9). Catalysed by histidinol-phosphate aminotransferase: PVOR_13599, PVOR_17699.
  Prephenate => 3-(4-Hydroxyphenyl)pyruvate. Prephenate + NAD+ <=> 3-(4-Hydroxyphenyl)pyruvate + CO2 + NADH + H+ (R01728, EC 1.3.1.12). Catalysed by prephenate dehydrogenase: PVOR_13604.
